Pathway: Galactose metabolism - Azospira inquinata
KEGG pathway aiq00052
Organism: Azospira inquinata (Prokaryotes > Bacteria > Betaproteobacteria > Azospira)
Projected from a reference pathway through KEGG orthologs, so not all of it need apply to this organism.
Only part of this genome's gene assignments is listed here.
Class: Metabolism > Carbohydrate metabolism

Reactions
- UDP-alpha-D-galactose <=> UDP-glucose. UDP-glucose <=> UDP-alpha-D-galactose (R00291, EC 5.1.3.2). Catalysed by UDP-glucose 4-epimerase: galE (Azoinq_08615).
- D-Tagatose 6-phosphate <=> D-Tagatose 1,6-bisphosphate. D-Tagatose 6-phosphate + ATP <=> D-Tagatose 1,6-bisphosphate + ADP (R03236, EC 2.7.1.11). Catalysed by ATP-dependent phosphofructokinase / diphosphate-dependent phosphofructokinase: Azoinq_11530.
- D-Glucose 1-phosphate <=> UDP-glucose. UTP + D-Glucose 1-phosphate <=> Diphosphate + UDP-glucose (R00289, EC 2.7.7.9). Catalysed by UTP--glucose-1-phosphate uridylyltransferase: galU (Azoinq_00245).
- D-Glucose 1-phosphate <=> alpha-D-Glucose 6-phosphate (R00959, EC 5.4.2.2). Catalysed by phosphomannomutase / phosphoglucomutase: Azoinq_02730.
